Alpha-ribazole biosynthesis in Lawsonibacter faecis

Class: Nucleoside biosynthesis. Proteins placed by automatic annotation (unreviewed entries).

Sub-pathway: alpha-ribazole from 5,6-dimethylbenzimidazole
Step 1 of 2: nicotinate-nucleotide--dimethylbenzimidazole phosphoribosyltransferase (EC 2.4.2.21). Genes: cobT (H8S62_16805, A0A8J6JEP1)
  5,6-dimethylbenzimidazole + nicotinate beta-D-ribonucleotide = alpha-ribazole 5'-phosphate + nicotinate + H(+) [RHEA:11196]
